Organism: Carica papaya
Source: MapMan bin assignment (PLAZA 5.0)

Genes assigned to this bin (2):
- Cpa.g.sc34.133
- Cpa.g.sc80.29

MapMan bin: Coenzyme metabolism > chlorophyll metabolism > chlorophyll biosynthesis > protochlorophyllide oxidoreductase (POR) activities > light-dependent POR
Identifier: 7.13.1.4.1
Parent bin: Coenzyme metabolism > chlorophyll metabolism > chlorophyll biosynthesis > protochlorophyllide oxidoreductase (POR) activities
